Carbohydrate-active enzymes of one genome, by CAZy family (locus or protein name [GenBank protein]).
Glycoside Hydrolases (GH) in 30 proteins; GlycosylTransferases (GT) in 40 proteins; Polysaccharide Lyases (PL) in 3 proteins; Carbohydrate Esterases (CE) in 2 proteins; Carbohydrate-Binding Modules (CBM) in 7 proteins

GH3
  AB688_22460 [ANC04719.1]
  AB688_19820 [ANC04226.1]
GH5
  AB688_21590 [ANC04555.1]
GH13
  AB688_11770 [ANC02763.1]
  AB688_11715 [ANC02752.1]
  AB688_11720 [ANC02753.1]
GH15
  AB688_12100 [ANC02826.1]
GH17
  AB688_21255 [ANC05590.1]
GH17+GT2
  AB688_22365 [ANC04701.1]
GH19
  AB688_22045 [ANC04639.1]
  AB688_18005 [ANC03907.1]
  AB688_16705 [ANC05533.1]
GH23
  AB688_07850 [ANC02044.1]
  AB688_19890 [ANC04240.1]
  AB688_11390 [ANC02690.1]
GH23+CBM50+CBM50
  AB688_19310 [ANC04131.1]
GH24
  AB688_00325 [ANC00642.1]
  AB688_18405 [ANC03978.1]
GH50
  AB688_08770 [ANC02221.1]
GH73
  AB688_20380 [ANC04333.1]
GH77
  AB688_11775 [ANC02764.1]
GH102
  AB688_25755 [ANC05341.1]
GH103
  AB688_05355 [ANC01584.1]
  AB688_05320 [ANC05429.1]
GH186
  AB688_00035 [ANC05389.1]
GHnc
  AB688_10220 [ANC02483.1]
  AB688_05325 [ANC01578.1]
GT2
  AB688_12875 [ANC02970.1]
  AB688_20360 [ANC04329.1]
  AB688_21035 [ANC04454.1]
  AB688_13180 [ANC03026.1]
  AB688_12880 [ANC02971.1]
  AB688_21015 [ANC04450.1]
  AB688_23390 [ANC04901.1]
  AB688_21795 [ANC04595.1]
  AB688_23270 [ANC04879.1]
  AB688_21025 [ANC04452.1]
GT2+GT2+GT2+GT4
  AB688_20365 [ANC04330.1]
GT2+GT4
  AB688_20355 [ANC04328.1]
GT4
  AB688_03985 [ANC01330.1]
  AB688_06295 [ANC01754.1]
  AB688_11175 [ANC02652.1]
  AB688_25535 [ANC05301.1]
  AB688_22655 [ANC04758.1]
  AB688_25560 [ANC05306.1]
GT5
  AB688_11785 [ANC02766.1]
GT9
  AB688_03975 [ANC01328.1]
  AB688_03980 [ANC01329.1]
GT19
  AB688_22245 [ANC04677.1]
GT28
  AB688_23020 (MurG) [ANC04830.1]
GT30
  AB688_25485 [ANC05291.1]
GT35
  AB688_00140 [ANC00609.1]
GT41
  AB688_24435 [ANC05098.1]
GT51
  AB688_00935 (MtgA) [ANC00749.1]
  AB688_06025 [ANC01708.1]
  AB688_00820 [ANC00727.1]
  AB688_24825 [ANC05164.1]
GT73
  AB688_14235 [ANC03230.1]
GT104
  AB688_20745 [ANC04399.1]
GT119
  AB688_23025 [ANC04831.1]
  AB688_05315 [ANC05428.1]
GT121
  AB688_25525 [ANC05299.1]
  AB688_12885 [ANC02972.1]
GTnc
  AB688_25545 [ANC05303.1]
PL5
  AB688_23300 (AlgL) [ANC04884.1]
PL7
  AB688_18230 [ANC03949.1]
  AB688_17905 [ANC03893.1]
CE4
  AB688_10795 [ANC02583.1]
CE11
  AB688_22990 [ANC04824.1]
CBM48+GH13
  AB688_11725 [ANC02754.1]
  AB688_11780 [ANC02765.1]
  AB688_11760 [ANC02761.1]
CBM50
  AB688_03615 [ANC01260.1]
  AB688_22160 [ANC04660.1]
  AB688_25345 [ANC05616.1]

Together, these records describe Pseudomonas putida PC2.